Regulon: Lus10043200.g targets
Species: Linum usitatissimum
Database: PlantRegMap
Method: promoter scan with the factor's binding motif, no further support

Genes with the motif in their promoter (496):
Lus10039040.g, Lus10024487.g, Lus10023866.g, Lus10041240.g, Lus10022110.g, Lus10024148.g, Lus10005574.g, Lus10020131.g, Lus10019755.g, Lus10037947.g, Lus10005971.g, Lus10030237.g, Lus10023393.g, Lus10025755.g, Lus10029181.g, Lus10016389.g, Lus10036676.g, Lus10016306.g, Lus10005745.g, Lus10017443.g, Lus10022997.g, Lus10015639.g, Lus10019739.g, Lus10009003.g, Lus10014139.g,
Lus10012356.g, Lus10027163.g, Lus10014424.g, Lus10002090.g, Lus10037232.g, Lus10041415.g, Lus10003797.g, Lus10015600.g, Lus10034211.g, Lus10030615.g, Lus10016117.g, Lus10004176.g, Lus10033177.g, Lus10011593.g, Lus10015855.g, Lus10012144.g, Lus10038602.g, Lus10001086.g, Lus10030203.g, Lus10025306.g, Lus10039474.g, Lus10012456.g, Lus10027721.g, Lus10010697.g, Lus10013651.g,
Lus10043317.g, Lus10038837.g, Lus10014530.g, Lus10018031.g, Lus10031068.g, Lus10016352.g, Lus10022040.g, Lus10013330.g, Lus10035914.g, Lus10018466.g, Lus10037782.g, Lus10013308.g, Lus10024918.g, Lus10008434.g, Lus10010731.g, Lus10041067.g, Lus10023066.g, Lus10012607.g, Lus10041212.g, Lus10032168.g, Lus10017291.g, Lus10031244.g, Lus10043306.g, Lus10017464.g, Lus10010210.g,
Lus10023280.g, Lus10019845.g, Lus10031151.g, Lus10002592.g, Lus10001510.g, Lus10016900.g, Lus10040589.g, Lus10014106.g, Lus10018254.g, Lus10036684.g, Lus10001931.g, Lus10011840.g, Lus10037545.g, Lus10027122.g, Lus10008912.g, Lus10019563.g, Lus10013186.g, Lus10014125.g, Lus10040701.g, Lus10017057.g, Lus10021943.g, Lus10026510.g, Lus10014526.g, Lus10041470.g, Lus10006815.g,
Lus10017408.g, Lus10005198.g, Lus10041066.g, Lus10013001.g, Lus10000389.g, Lus10010741.g, Lus10004994.g, Lus10003395.g, Lus10035908.g, Lus10004290.g, Lus10028037.g, Lus10011901.g, Lus10008074.g, Lus10004246.g, Lus10020828.g, Lus10019152.g, Lus10018165.g, Lus10014801.g, Lus10039336.g, Lus10014369.g, Lus10034052.g, Lus10031405.g, Lus10036476.g, Lus10011121.g, Lus10014531.g,
Lus10006711.g, Lus10037331.g, Lus10004067.g, Lus10020264.g, Lus10033089.g, Lus10015521.g, Lus10028617.g, Lus10037873.g, Lus10000346.g, Lus10004847.g, Lus10001917.g, Lus10004324.g, Lus10017190.g, Lus10038410.g, Lus10022996.g, Lus10027808.g, Lus10023279.g, Lus10022119.g, Lus10040932.g, Lus10041549.g, Lus10026468.g, Lus10029362.g, Lus10003377.g, Lus10016343.g, Lus10026219.g,
Lus10041090.g, Lus10043131.g, Lus10018579.g, Lus10040279.g, Lus10039939.g, Lus10004040.g, Lus10022706.g, Lus10017729.g, Lus10018523.g, Lus10032397.g, Lus10021046.g, Lus10014920.g, Lus10013365.g, Lus10042452.g, Lus10016118.g, Lus10036966.g, Lus10018185.g, Lus10020845.g, Lus10028797.g, Lus10021704.g, Lus10007407.g, Lus10009308.g, Lus10039451.g, Lus10013374.g, Lus10024572.g,
Lus10019173.g, Lus10012711.g, Lus10015179.g, Lus10032714.g, Lus10004463.g, Lus10033882.g, Lus10011949.g, Lus10005435.g, Lus10025649.g, Lus10006232.g, Lus10040133.g, Lus10000112.g, Lus10042890.g, Lus10040194.g, Lus10038650.g, Lus10008849.g, Lus10001522.g, Lus10011450.g, Lus10007599.g, Lus10012462.g, Lus10042344.g, Lus10028582.g, Lus10012652.g, Lus10002148.g, Lus10028818.g,
Lus10004991.g, Lus10009938.g, Lus10014686.g, Lus10006902.g, Lus10020479.g, Lus10027450.g, Lus10006546.g, Lus10030642.g, Lus10031484.g, Lus10032686.g, Lus10035734.g, Lus10035767.g, Lus10001309.g, Lus10034721.g, Lus10011745.g, Lus10030043.g, Lus10010066.g, Lus10033900.g, Lus10037220.g, Lus10020658.g, Lus10015827.g, Lus10023944.g, Lus10041392.g, Lus10008620.g, Lus10032461.g,
Lus10025243.g, Lus10016366.g, Lus10030648.g, Lus10027595.g, Lus10016895.g, Lus10003376.g, Lus10016548.g, Lus10035659.g, Lus10010025.g, Lus10033609.g, Lus10033652.g, Lus10021245.g, Lus10028099.g, Lus10019807.g, Lus10034532.g, Lus10011558.g, Lus10002427.g, Lus10028187.g, Lus10002591.g, Lus10014199.g, Lus10001819.g, Lus10016393.g, Lus10007501.g, Lus10026564.g, Lus10020323.g,
Lus10029163.g, Lus10040196.g, Lus10037318.g, Lus10040282.g, Lus10034751.g, Lus10003188.g, Lus10017445.g, Lus10018553.g, Lus10023753.g, Lus10018785.g, Lus10040015.g, Lus10008124.g, Lus10040795.g, Lus10034404.g, Lus10002629.g, Lus10010775.g, Lus10031816.g, Lus10029070.g, Lus10006557.g, Lus10032797.g, Lus10041156.g, Lus10004492.g, Lus10041744.g, Lus10032289.g, Lus10007895.g,
Lus10040598.g, Lus10038332.g, Lus10033526.g, Lus10037448.g, Lus10019940.g, Lus10028771.g, Lus10008082.g, Lus10000498.g, Lus10002711.g, Lus10010343.g, Lus10006091.g, Lus10040094.g, Lus10002789.g, Lus10019591.g, Lus10000402.g, Lus10028702.g, Lus10013161.g, Lus10026869.g, Lus10036513.g, Lus10042158.g, Lus10033986.g, Lus10022145.g, Lus10040850.g, Lus10009506.g, Lus10036776.g,
Lus10036772.g, Lus10001078.g, Lus10013375.g, Lus10042729.g, Lus10008742.g, Lus10019279.g, Lus10015896.g, Lus10039856.g, Lus10031012.g, Lus10005486.g, Lus10009941.g, Lus10025883.g, Lus10041278.g, Lus10010249.g, Lus10006869.g, Lus10009716.g, Lus10002469.g, Lus10019784.g, Lus10017811.g, Lus10034699.g, Lus10003270.g, Lus10036961.g, Lus10021469.g, Lus10008938.g, Lus10023362.g,
Lus10000519.g, Lus10001452.g, Lus10031733.g, Lus10028162.g, Lus10043115.g, Lus10016369.g, Lus10002240.g, Lus10011963.g, Lus10009165.g, Lus10037708.g, Lus10014466.g, Lus10007471.g, Lus10024001.g, Lus10032233.g, Lus10021064.g, Lus10020792.g, Lus10017487.g, Lus10009906.g, Lus10035283.g, Lus10020827.g, Lus10007781.g, Lus10017678.g, Lus10022775.g, Lus10031137.g, Lus10004462.g,
Lus10005996.g, Lus10028903.g, Lus10029831.g, Lus10027517.g, Lus10039032.g, Lus10040151.g, Lus10033849.g, Lus10004185.g, Lus10014400.g, Lus10041471.g, Lus10032971.g, Lus10026918.g, Lus10026238.g, Lus10021090.g, Lus10036996.g, Lus10019068.g, Lus10003317.g, Lus10011822.g, Lus10022616.g, Lus10043026.g, Lus10020137.g, Lus10039810.g, Lus10031039.g, Lus10035684.g, Lus10014225.g,
Lus10037397.g, Lus10021813.g, Lus10008824.g, Lus10011126.g, Lus10025393.g, Lus10027920.g, Lus10034722.g, Lus10012876.g, Lus10012683.g, Lus10032161.g, Lus10011839.g, Lus10014054.g, Lus10021446.g, Lus10017240.g, Lus10006903.g, Lus10005470.g, Lus10013405.g, Lus10014137.g, Lus10033725.g, Lus10015977.g, Lus10003332.g, Lus10011518.g, Lus10012324.g, Lus10043365.g, Lus10043179.g,
Lus10037600.g, Lus10026230.g, Lus10014362.g, Lus10018840.g, Lus10035524.g, Lus10001080.g, Lus10015117.g, Lus10034720.g, Lus10000951.g, Lus10027591.g, Lus10012712.g, Lus10017360.g, Lus10030525.g, Lus10023327.g, Lus10030045.g, Lus10026127.g, Lus10024949.g, Lus10018416.g, Lus10011310.g, Lus10014226.g, Lus10006524.g, Lus10008626.g, Lus10043036.g, Lus10022750.g, Lus10004915.g,
Lus10042042.g, Lus10030141.g, Lus10031103.g, Lus10016527.g, Lus10008001.g, Lus10035410.g, Lus10014492.g, Lus10019778.g, Lus10030350.g, Lus10005573.g, Lus10039054.g, Lus10035683.g, Lus10024427.g, Lus10022346.g, Lus10027619.g, Lus10023142.g, Lus10027631.g, Lus10024905.g, Lus10005578.g, Lus10010295.g, Lus10038485.g, Lus10042726.g, Lus10000525.g, Lus10024596.g, Lus10031473.g,
Lus10005067.g, Lus10002104.g, Lus10022672.g, Lus10027065.g, Lus10025891.g, Lus10008596.g, Lus10039360.g, Lus10024353.g, Lus10023067.g, Lus10025848.g, Lus10008741.g, Lus10000487.g, Lus10022164.g, Lus10017812.g, Lus10037443.g, Lus10009837.g, Lus10019467.g, Lus10031809.g, Lus10021644.g, Lus10033233.g, Lus10031577.g, Lus10038813.g, Lus10018512.g, Lus10003724.g, Lus10026481.g,
Lus10036796.g, Lus10020888.g, Lus10021188.g, Lus10001057.g, Lus10038743.g, Lus10014834.g, Lus10042451.g, Lus10017650.g, Lus10022834.g, Lus10017652.g, Lus10009461.g, Lus10021072.g, Lus10011564.g, Lus10041249.g, Lus10030308.g, Lus10008792.g, Lus10041424.g, Lus10008656.g, Lus10039441.g, Lus10019304.g, Lus10000242.g
